A KEGG organism pathway
Organism: Kribbella flavida (Prokaryotes > Bacteria > Actinomycetota > Kribbella)
The steps and any description are KEGG's general ones. This genome's genes are matched to them by orthology.

Reactions:
- L-Methionine => S-Adenosyl-L-methionine. Orthophosphate + Diphosphate + S-Adenosyl-L-methionine <=> ATP + L-Methionine + H2O (R00177, EC 2.5.1.6). Catalysed by S-adenosylmethionine synthetase: Kfla_4327.
- cis-beta-D-Glucosyl-2-hydroxycinnamate => cis-2-Hydroxycinnamate. cis-beta-D-Glucosyl-2-hydroxycinnamate + H2O <=> cis-2-Hydroxycinnamate + D-Glucose (R04998, EC 3.2.1.21). Catalysed by beta-glucosidase: Kfla_1825, Kfla_3310, Kfla_4693, Kfla_6337; beta-glucosidase: Kfla_1071, Kfla_3926, Kfla_5258, Kfla_5268, Kfla_5276.

Compounds on the reference map, across all species:
S-Adenosyl-L-methionine; Acetyl-CoA; Oxaloacetate; L-Aspartate; L-Methionine; Phosphoenolpyruvate; L-Tryptophan; L-Phenylalanine; L-Tyrosine; Malonyl-CoA; Anthranilate; Agmatine; p-Coumaroyl-CoA; Chorismate; Prephenate; Caffeoyl-CoA; Geranylgeranyl diphosphate; Feruloyl-CoA; trans-Cinnamate; trans,trans-Farnesyl diphosphate; Indole; Shikimate; Coniferyl alcohol; Squalene; Bergaptol; Xanthotoxol; (S)-2,3-Epoxysqualene; 1-O-Galloyl-beta-D-glucose; 3-(2-Hydroxyphenyl)propanoate; Gallate; Scopolin; Bergapten; Scopoletin; trans-2-Hydroxycinnamate; Xanthotoxin; Isopimpinellin; Dihydrocoumarin; 3-Dehydroshikimate; 5-Hydroxyxanthotoxin; Indoleglycerol phosphate; p-Coumaroylagmatine; Pentagalloylglucose; DIMBOA-glucoside; trans-beta-D-Glucosyl-2-hydroxycinnamate; Nicotianamine; (+)-Pinoresinol; cis-2-Hydroxycinnamate; cis-beta-D-Glucosyl-2-hydroxycinnamate; Coumarin; Zeaxanthin; Dronabinol; Cannabidiol; Gramine; Hordatine A; Hordatine B; Crocetin; Crocin; beta-Amyrin; Echinocystic acid; Ginsenoside Rg1; Quillaic acid; Angelicin; Esculetin; Fraxetin; Marmesin; Psoralen; Scoparone; Umbelliferone; Deoxypodophyllotoxin; Dihydroanhydropodorhizol; Lariciresinol; Matairesinol; Cannabidiolic acid; Podophyllotoxin; 3-Hydroxyindolin-2-one; Indolin-2-one; 2'-Deoxymugineic acid; 3''-Deamino-3''-oxonicotianamine; Mugineic acid; 3-Epihydroxymugineic acid; 3-Epihydroxy-2'-deoxymugineic acid; HBOA; DIBOA; DIBOA-glucoside; Picrocrocin; Safranal; Oleanolic acid; trans-Crocetin (beta-D-glucosyl) (beta-D-gentibiosyl) ester; TRIBOA-glucoside; Isoscopoletin; Osthenol; Demethylsuberosin; Secoisolariciresinol; Feruloylagmatine; (+)-Columbianetin; Crocetin dialdehyde; (3S)-3-Hydroxycyclocitral; Dammarenediol-II; beta-D-Glucosyl crocetin; Bis(beta-D-glucosyl) crocetin; beta-D-Gentiobiosyl crocetin; Cannabigerolate; 3,5,7-Trioxododecanoyl-CoA; 2,4-Dihydroxy-6-pentylbenzoate; (-)-Lariciresinol; (-)-Pinoresinol; (+)-Secoisolariciresinol; Ginsenoside Rb1; Protopanaxadiol; Protopanaxatriol; Ginsenoside Rd; Ginsenoside Rg3; Ginsenoside F2; Ginsenoside F1; beta-Citraurin; Bursehernin; (-)-5'-Demethylyatein; Pluviatolide; 6-Hydroxyferuloyl-CoA; 3-(Aminomethyl)indole; (1H-Indol-3-yl)-N-methylmethanamine; Delta9-Tetrahydrocannabinolate; Sideretin; 2,4-Dihydroxycinnamoyl-CoA; Ginsenoside C-K; (20S)-Ginsenoside Rh2; Ginsenoside Rh1; Bergamottin; Epoxybergamottin; 6',7'-Dihydroxybergamottin; 3,5-Dehydroshikimate; 5,8-Dihydroxypsoralen; 8-Hydroxybergapten; 6,7,8-Trihydroxycoumarin; Quillaic acid 3-O-beta-D-glucuronide; Quillaic acid 3-O-beta-D-galactosyl-1,2-beta-D-glucuronide; Quillaic acid 3-O-beta-D-xylosyl-1,3-(beta-D-galactosyl-1,2)-beta-D-glucuronide; Quillaic acid 3-O-alpha-L-rhamnosyl-1,3-(beta-D-galactosyl-1,2)-beta-D-glucuronide; Quillaic acid 3-O-beta-D-xylosyl-1,3-(beta-D-galactosyl-1,2)-beta-D-glucuronide-28-O-beta-D-fucoside; Quillaic acid 3-O-alpha-L-rhamnosyl-1,3-(beta-D-galactosyl-1,2)-beta-D-glucuronide-28-O-beta-D-fucoside; Quillaic acid 3-O-beta-D-xylosyl-1,3-(beta-D-galactosyl-1,2)-beta-D-glucuronide-28-O-alpha-L-rhamnosyl-1,2-beta-D-fucoside; Quillaic acid 3-O-alpha-L-rhamnosyl-1,3-(beta-D-galactosyl-1,2)-beta-D-glucuronide-28-O-alpha-L-rhamnosyl-1,2-beta-D-fucoside; Quillaic acid 3-O-beta-D-xylosyl-1,3-(beta-D-galactosyl-1,2)-beta-D-glucuronide-28-O-beta-D-xylosyl-1,4-alpha-L-rhamnosyl-1,2-beta-D-fucoside; Quillaic acid 3-O-alpha-L-rhamnosyl-1,3-(beta-D-galactosyl-1,2)-beta-D-glucuronide-28-O-beta-D-xylosyl-1,4-alpha-L-rhamnosyl-1,2-beta-D-fucoside; Quillaic acid 3-O-beta-D-xylosyl-1,3-(beta-D-galactosyl-1,2)-beta-D-glucuronide-28-O-beta-D-xylosyl-1,3-beta-D-xylosyl-1,4-alpha-L-rhamnosyl-1,2-beta-D-fucoside; Quillaic acid 3-O-alpha-L-rhamnosyl-1,3-(beta-D-galactosyl-1,2)-beta-D-glucuronide-28-O-beta-D-xylosyl-1,3-beta-D-xylosyl-1,4-alpha-L-rhamnosyl-1,2-beta-D-fucoside; Quillaic acid 3-O-beta-D-xylosyl-1,3-(beta-D-galactosyl-1,2)-beta-D-glucuronide-28-O-beta-D-apiosyl-1,3-beta-D-xylosyl-1,4-alpha-L-rhamnosyl-1,2-beta-D-fucoside; Quillaic acid 3-O-alpha-L-rhamnosyl-1,3-(beta-D-galactosyl-1,2)-beta-D-glucuronide-28-O-beta-D-apiosyl-1,3-beta-D-xylosyl-1,4-alpha-L-rhamnosyl-1,2-beta-D-fucoside; Quillaic acid 3-O-beta-D-xylosyl-1,3-(beta-D-galactosyl-1,2)-beta-D-glucuronide 28-O-beta-D-apiosyl-1,3-beta-D-xylosyl-1,4-(beta-D-glucosyl-1,3)-alpha-L-rhamnosyl-1,2-(alpha-L-rhamnosyl-1,3)-4-O-acetyl-beta-D-fucoside

Name of this pathway: Biosynthesis of various plant secondary metabolites - Kribbella flavida
KEGG pathway kfl00999
Class: Metabolism > Biosynthesis of other secondary metabolites

Related pathways:
- Glycolysis / Gluconeogenesis; Citrate cycle (TCA cycle); Cysteine and methionine metabolism; Phenylalanine, tyrosine and tryptophan biosynthesis; Terpenoid backbone biosynthesis
